One subsystem of EMBL GEMs Xylella fastidiosa 9a5c, a genome-scale metabolic model of Xylella fastidiosa 9a5c: 12 reactions and 14 genes.
The model file names no subsystems; reactions are grouped by the subsystem or pathway that their identifiers have in BiGG, VMH, KEGG or MetaCyc, so a group may be only a fragment of its pathway.

- CoA + S Succinyldihydrolipoamide → Succinyl-CoA + Dihydrolipoamide in the cytosol. Oxoglutarate dehydrogenase (dihydrolipoamide S-succinyltransferase) (EC 2.3.1.61), encoded by WP_010894048.1.
- ATP + CoA + Succinate ⇌ ADP + Phosphate + Succinyl-CoA in the cytosol. Succinyl-CoA synthetase (ADP-forming) (EC 6.2.1.5), encoded by WP_010894968.1 and WP_010894969.1.
- Fumarate + H2O ⇌ L-Malate in the cytosol. Fumarase (EC 4.2.1.2), encoded by WP_010894053.1 or WP_031336591.1.
- L-Malate + NAD+ ⇌ H+ + NADH + Oxaloacetate in the cytosol. Malate dehydrogenase (EC 1.1.1.37), encoded by WP_031336891.1.
- Acetyl-CoA + H2O + Oxaloacetate → Citrate + CoA + H+ in the cytosol. Citrate synthase (EC 2.3.3.3), encoded by WP_010894035.1.
- Citrate ⇌ Isocitrate in the cytosol. Aconitase (EC 4.2.1.3), encoded by WP_010892829.1 or WP_031337524.1.
- Cis-Aconitate + H2O ⇌ Isocitrate in the cytosol. Aconitase (half-reaction B, Isocitrate hydro-lyase) (EC 4.2.1.3), encoded by WP_010892829.1 or WP_031337524.1.
- Isocitrate + NADP+ ⇌ 2-Oxoglutarate + CO2 + NADPH in the cytosol. Isocitrate dehydrogenase (NADP) (EC 1.1.1.42), encoded by WP_042463463.1.
- 2-Oxoglutarate + CoA + NAD+ → CO2 + NADH + Succinyl-CoA in the cytosol. 2-Oxogluterate dehydrogenase (EC 2.3.1.61), encoded by (WP_010893388.1 and WP_010894048.1 and WP_010894049.1) or (WP_010894048.1 and WP_010894049.1 and WP_031337879.1).
- Citrate ⇌ Cis-Aconitate + H2O in the cytosol. Aconitase (half-reaction A, Citrate hydro-lyase) (EC 4.2.1.3), encoded by WP_010892829.1 or WP_031337524.1.
- L-Malate + Ubiquinone-8 → Oxaloacetate + Ubiquinol-8 in the cytosol. Malate dehydrogenase (ubiquinone 8 as acceptor), encoded by WP_010893461.1.
- L-Malate + Menaquinone 8 → Menaquinol 8 + Oxaloacetate in the cytosol. Malate dehydrogenase (menaquinone 8 as acceptor), encoded by WP_010893461.1.

Subsystem: Citric Acid Cycle